One subsystem of EMBL GEMs Methylovulum psychrotolerans HV10 M2, a genome-scale metabolic model of Methylovulum psychrotolerans HV10 M2: 5 reactions and 3 genes.
The model file names no subsystems; reactions are grouped by the subsystem or pathway that their identifiers have in BiGG, VMH, KEGG or MetaCyc, so a group may be only a fragment of its pathway.

1. Hydroxymethylpyrimidine kinase (CTP)
   4-Amino-5-hydroxymethyl-2-methylpyrimidine + CTP -> 4-Amino-2-methyl-5-phosphomethylpyrimidine + CDP + H+  (cytosol)
   Genes: WP_088617921.1

2. Hydroxymethylpyrimidine kinase (UTP)
   4-Amino-5-hydroxymethyl-2-methylpyrimidine + UTP -> 4-Amino-2-methyl-5-phosphomethylpyrimidine + H+ + UDP  (cytosol)
   Genes: WP_088617921.1

3. Hydroxymethylpyrimidine kinase (GTP)
   4-Amino-5-hydroxymethyl-2-methylpyrimidine + GTP -> 4-Amino-2-methyl-5-phosphomethylpyrimidine + GDP + H+  (cytosol)
   Genes: WP_088617921.1

4. 2C-methyl-D-erythritol 2,4 cyclodiphosphate dehydratase
   2-C-methyl-D-erythritol 2,4-cyclodiphosphate + H+ + Ferredoxin (reduced form 4:2) -> 1-hydroxy-2-methyl-2-(E)-butenyl 4-diphosphate + H2O + Ferredoxin (oxidized form 4:2)  (cytosol)
   Genes: WP_088620748.1

5. Phosphopantothenate-cysteine ligase, EC 6.3.2.5
   D-4'-Phosphopantothenate + CTP + L-Cysteine -> N-((R)-4-Phosphopantothenoyl)-L-cysteine + CDP + H+ + Phosphate  (cytosol)
   Genes: WP_088617832.1

Subsystem: Vitamins and Cofactor Biosynthesis